Organism: Leeuwenhoekiella palythoae F5, genome GCF_020310025.1 (Bacteroidota); 34 of 67 orthologous groups of one pathway present.

- DusA, tRNA-dihydrouridine synthase (COG0042; EC 1.3.1.91): LDL79_RS07255 (WP_225599735.1, 334 aa)
- MiaA, tRNA A37 N6-isopentenylltransferase MiaA (COG0324; EC 2.5.1.75): LDL79_RS17060 (WP_225598621.1, 302 aa)
- MiaB, tRNA A37 methylthiotransferase MiaB (COG0621; EC 2.8.4.3): LDL79_RS00630 (WP_225599914.1, 447 aa), LDL79_RS10820 (WP_225597714.1, 481 aa), LDL79_RS13830 (WP_225598122.1, 435 aa)
- MiaE, tRNA isopentenyl-2-thiomethyl-A37 hydroxylase MiaE (COG4445): LDL79_RS14675 (WP_167597279.1, 193 aa)
- TsaB, tRNA A37 threonylcarbamoyladenosine modification protein TsaB (COG1214): LDL79_RS05200 (WP_225599426.1, 224 aa)
- TsaC, tRNA A37 threonylcarbamoyladenosine synthetase subunit TsaC/SUA5/YrdC (COG0009; EC 2.7.7.87): LDL79_RS12510 (WP_072984547.1, 205 aa), LDL79_RS14040 (WP_225598158.1, 193 aa)
- TsaD, tRNA A37 threonylcarbamoyltransferase TsaD (COG0533; EC 2.3.1.234): LDL79_RS12540 (WP_225597914.1, 345 aa)
- TsaE, tRNA A37 threonylcarbamoyladenosine biosynthesis protein TsaE (COG0802): LDL79_RS16310 (WP_225598504.1, 135 aa)
- TrmB, tRNA G46 N7-methylase TrmB (COG0220; EC 2.1.1.33): LDL79_RS08460 (WP_225599950.1, 224 aa)
- TrmD, tRNA G37 N-methylase TrmD (COG0336; EC 2.1.1.228): LDL79_RS00055 (WP_225598650.1, 225 aa)
- MnmA, tRNA U34 2-thiouridine synthase MnmA/TrmU, contains the PP-loop ATPase domain (COG0482; EC 2.8.1.13): LDL79_RS03445 (WP_225599165.1, 399 aa)
- MnmC, tRNA U34 5-methylaminomethyl-2-thiouridine-forming methyltransferase MnmC (COG4121; EC 2.1.1.61): LDL79_RS03755 (WP_225599210.1, 225 aa)
- MnmE, tRNA U34 5-carboxymethylaminomethyl modifying GTPase MnmE/TrmE (COG0486): LDL79_RS01865 (WP_072984653.1, 471 aa)
- MnmG, tRNA U34 5-carboxymethylaminomethyl modifying enzyme MnmG/GidA (COG0445): LDL79_RS07110 (WP_225599714.1, 625 aa)
- PcnB, tRNA nucleotidyltransferase/poly(A) polymerase (COG0617; EC 2.7.7.72): LDL79_RS14035 (WP_225598157.1, 476 aa)
- QueA, S-adenosylmethionine:tRNA-ribosyltransferase-isomerase (queuine synthetase) (COG0809; EC 2.4.99.17): LDL79_RS04810 (WP_072983850.1, 349 aa)
- QueD, 6-pyruvoyl-tetrahydropterin synthase (COG0720; EC 4.1.2.50): LDL79_RS03100 (WP_225599124.1, 137 aa), LDL79_RS07395 (WP_072981013.1, 150 aa)
- QueE, 7-carboxy-7-deazaguanine synthase NrdG/QueE (COG0602; EC:4.3.99.3): LDL79_RS11635 (WP_225597791.1, 210 aa)
- QueG, Epoxyqueuosine reductase QueG (queuosine biosynthesis) (COG1600; EC 1.17.99.6): LDL79_RS05325 (WP_225599931.1, 314 aa)
- SpoU, tRNA G18 (ribose-2'-O)-methylase SpoU (COG0566; EC 2.1.1.34): LDL79_RS00475 (WP_225598718.1, 218 aa), LDL79_RS00855 (WP_225598798.1, 173 aa), LDL79_RS09110 (WP_225597477.1, 179 aa), LDL79_RS11295 (WP_225597765.1, 245 aa), LDL79_RS12235 (WP_225597879.1, 237 aa), LDL79_RS14795 (WP_225598269.1, 268 aa)
- TadA, tRNA(Arg) A34 adenosine deaminase TadA (COG0590; EC 3.5.4.33): LDL79_RS05675 (WP_225599491.1, 151 aa), LDL79_RS15980 (WP_225598447.1, 148 aa), LDL79_RS16010 (WP_225598453.1, 156 aa)
- RluF, tRNA(Tyr)-35 pseudouridylate synthase RluF (COG1187): LDL79_RS10235 (WP_225597638.1, 284 aa), LDL79_RS11605 (WP_225597788.1, 265 aa), LDL79_RS16145 (WP_225598478.1, 193 aa)
- Tgt, Queuine/archaeosine tRNA-ribosyltransferase (COG0343; EC 2.4.2.29): LDL79_RS12470 (WP_072984532.1, 376 aa)
- TilS, tRNA(Ile)-lysidine synthase TilS/MesJ or tRNA-C32 2-thiocytidine synthase TtcA (COG0037; EC 6.3.4.19;EC 2.8.1.-): LDL79_RS15450 (WP_225598367.1, 436 aa)
- Trm4, tRNA-C34 or C48 C5-methylase Trm4/Trm9 (COG0144; EC:2.1.1.229;EC 2.1.1.-): LDL79_RS00135 (WP_225598660.1, 405 aa)
- TrmA, tRNA/tmRNA/rRNA uracil-C5-methylase, TrmA/RlmC/RlmD family (COG2265; EC 2.1.1.35;EC 2.1.1.189;EC 2.1.1.190): LDL79_RS00865 (WP_225598800.1, 396 aa), LDL79_RS14815 (WP_225598272.1, 470 aa)
- CmoB, tRNA-U34 carboxymethyltransferase CmoB (COG0500; EC 2.5.1.-): LDL79_RS01600 (WP_225598908.1, 233 aa), LDL79_RS02190 (WP_225598989.1, 222 aa), LDL79_RS12440 (WP_225597905.1, 199 aa)
- CmoM, tRNA-U34 5-carboxymethoxyuridine methylase CmoM (COG2227; EC:2.1.1.-): LDL79_RS03310 (WP_225599143.1, 243 aa), LDL79_RS03690 (WP_225599203.1, 258 aa), LDL79_RS07105 (WP_225599713.1, 284 aa)
- TapT, tRNA-U47 aminocarboxypropyltransferase TapT (COG1187; EC:2.5.1.25): LDL79_RS10235 (WP_225597638.1, 284 aa), LDL79_RS11605 (WP_225597788.1, 265 aa), LDL79_RS16145 (WP_225598478.1, 193 aa)
- TrmN6, tRNA1(Val) A37 N6-methylase TrmN6 (COG4123; EC 2.1.1.223): LDL79_RS08515 (WP_225599951.1, 222 aa)
- TrmR, tRNA 5-hydroxyU34 O-methylase TrmR/YrrM (COG4122; EC 2.1.1.-): LDL79_RS03795 (WP_225599216.1, 256 aa), LDL79_RS03980 (WP_225599246.1, 213 aa)
- Trm14, tRNA-G6 N2-methylase Trm14 (COG0116; EC 2.1.1.256): LDL79_RS01220 (WP_225598852.1, 387 aa)
- TruA, tRNA-U38,U39,U40 pseudouridine synthase TruA (COG0101; EC 5.4.99.12): LDL79_RS11750 (WP_225597806.1, 263 aa), LDL79_RS15780 (WP_167597102.1, 262 aa)
- TruB, tRNA-U55 pseudouridine synthase TruB (COG0130; EC 5.4.99.25): LDL79_RS08335 (WP_225599887.1, 237 aa)
Not found in this genome: TcdA (COG1179), Bud32 (COG3642), Pcc1 (COG2892), Trm11 (COG1041), QueC (COG0603), QueFC (COG0780), CCA1 (COG1746), Cgi121 (COG1617), Gcd14 (COG2519), Pus10 (COG1258), SEN2 (COG1676), SelU (COG2603), Tan1 (COG1818), Thg1 (COG4021), TiaS (COG1571), TmcA (COG1444), TmcAL (COG1323), Trl1 (COG5324), Trm5 (COG2520), Trm7 (COG0293), TrmFO (COG1206), TrmJ (COG0565), Dcm (COG0270), TrmK (COG2384), TrmL (COG0219), TrmO (COG1720), TrmY (COG1901), Trm1 (COG1867), Trm10 (COG2419), TruD (COG0585), Tyw1 (COG0731), Tyw3 (COG1590),  (COG2117)

Pathway or system: tRNA modification.
